chlorogenic acid biosynthesis I

Organism: Manihot esculenta
Source: CassavaCyc enzyme list, placed on PMN pathways by enzyme name (computationally predicted pathway/genome database)

Reactions in order:
1. L-quinate + (E)-4-coumaroyl-CoA => trans-5-O-(4-coumaroyl)-D-quinate + coenzyme A (EC 2.3.1.133; RXN-2601)
   no enzyme is linked to this step in the database
2. shikimate + (E)-4-coumaroyl-CoA => 4-coumaroylshikimate + coenzyme A (EC 2.3.1.133; 2.3.1.133-RXN)
   enzyme: shikimate O-hydroxycinnamoyltransferase, encoded by Manes.10G016900, Manes.11G067800, Manes.06G034800, Manes.06G034900, Manes.13G121200, Manes.13G121300, Manes.13G121400, Manes.18G040100, Manes.18G040200, Manes.04G101700, Manes.09G102800, Manes.07G126000
3. 4-coumaroylshikimate + NADPH + dioxygen + H+ => 5-O-caffeoylshikimate + NADP+ + H2O (EC 1.14.13.36; RXN-2581)
   enzyme: p-coumaroyl ester 3'-hydroxylase, encoded by Manes.12G142700
4. 5-O-caffeoylshikimate + coenzyme A => (E)-caffeoyl-CoA + shikimate (EC 2.3.1; RXN-2621)
   no enzyme is linked to this step in the database
5. H+ + trans-5-O-(4-coumaroyl)-D-quinate + dioxygen + NADPH => chlorogenate + H2O + NADP+ (EC 1.14.13.36; 1.14.13.36-RXN)
   enzyme: trans-5-O-(4-coumaroyl)-D-quinate,NADPH:oxygen oxidoreductase (3-hydroxylating), encoded by Manes.12G142700
   follows step 1
6. chlorogenate + coenzyme A <=> (E)-caffeoyl-CoA + L-quinate (EC 2.3.1; RXN-2622)
   no enzyme is linked to this step in the database
7. S-adenosyl-L-methionine + (E)-caffeoyl-CoA => H+ + feruloyl-CoA + S-adenosyl-L-homocysteine (EC 2.1.1.104; CAFFEOYL-COA-O-METHYLTRANSFERASE-RXN)
   enzyme: caffeoyl-CoA O-methyltransferase, encoded by Manes.10G025100, Manes.10G078800, Manes.15G136300, Manes.15G136400, Manes.03G030500, Manes.16G104800, Manes.12G104300, Manes.17G085500, Manes.13G122601, Manes.01G237200, Manes.07G075700
   follows step 4

Genes (24): Manes.10G016900, Manes.11G067800, Manes.06G034800, Manes.06G034900, Manes.13G121200, Manes.13G121300, Manes.13G121400, Manes.18G040100, Manes.18G040200, Manes.04G101700, Manes.09G102800, Manes.07G126000, Manes.12G142700, Manes.10G025100, Manes.10G078800, Manes.15G136300, Manes.15G136400, Manes.03G030500, Manes.16G104800, Manes.12G104300, Manes.17G085500, Manes.13G122601, Manes.01G237200, Manes.07G075700

Identifier: PWY-6039
Pathway class: Cinnamate Biosynthesis
Linked pathways: (E)-4-coumaroyl-CoA -> phenylpropanoid biosynthesis, initial reactions
Evidence in the reference record: computational

Summary (from the reference record of this pathway):
Chlorogenic acids (CGAs) are a group of soluble phenolic compounds that are produced by a variety of plants, including Coffea canephora (robusta coffee). CGAs include esters formed between certain hydroxycinnamic acids and quinate or its derivative shikimate. The most common CGA compound is 5-caffeoylquinate (5-CQA) [PMID 17333503]. Other main groups of CGAs identified in green coffee beans include other CQA isomers, as well as dicaffeoylquinic and feruloylquinic acid isomers [PMID 12861362]. CGAs fulfil various physiological roles in plants. For example, they are known to be involved in the protection of plants from abiotic stresses such as UV damage and in increased resistance to bacterial infections [PMID 15107863]. Biosynthesis of 5-CQA can be catalyzed by the cytochrome P450 enzyme, CYP98A36. However, that enzyme can only hydroxylate the chlorogenic acid precursor 4-coumaroyl quinate. Another enzyme, CYP98A35, is able to metabolize both 4-coumaroyl quinate and 4-coumaroylshikimate with the same efficiency. CGA biosynthesis and accumulation occurred mainly in the shoot tip and in the phloem of the vascular bundles. The biosynthetic activity of chlorogenic acids was clearly reduced in ripening and ripe seeds, especially in Coffea canephora [PMID 18069248]. An alternate pathway for CGA biosynthesis is described in chlorogenic acid biosynthesis II.
